Organism: Luteibacter yeojuensis. Proteins placed by automatic annotation (unreviewed entries).

Sub-pathway: menaquinol from 1,4-dihydroxy-2-naphthoate
Step 2 of 2: demethylmenaquinone methyltransferase (EC 2.1.1.163); 2-methoxy-6-polyprenyl-1,4-benzoquinol methylase (EC 2.1.1.201). Genes: ubiE (VI08_08685, A0A0F3KVQ3), ubiE (HBF32_12240, A0A7X5QVT9)
  a 2-demethylmenaquinol + S-adenosyl-L-methionine = a menaquinol + S-adenosyl-L-homocysteine + H(+) [RHEA:42640]
  a 2-methoxy-6-(all-trans-polyprenyl)benzene-1,4-diol + S-adenosyl-L-methionine = a 5-methoxy-2-methyl-3-(all-trans-polyprenyl)benzene-1,4-diol + S-adenosyl-L-homocysteine + H(+) [RHEA:28286]

Pathway: menaquinone biosynthesis (quinol/quinone metabolism) in Luteibacter yeojuensis.
